L-methionine biosynthesis via de novo pathway in Brevibacterium jeotgali

Class: Amino-acid biosynthesis. Proteins placed by automatic annotation (unreviewed entries).

Sub-pathway: L-homoserine from L-aspartate
Step 1 of 3: aspartate kinase (EC 2.7.2.4). Genes: BJEO58_00218 (A0A2H1L162)
  L-aspartate + ATP = 4-phospho-L-aspartate + ADP [RHEA:23776]
Step 2 of 3: aspartate-semialdehyde dehydrogenase (EC 1.2.1.11). Genes: asd (BJEO58_00217, A0A2H1L145)
  L-aspartate 4-semialdehyde + phosphate + NADP(+) = 4-phospho-L-aspartate + NADPH + H(+) [RHEA:24284]
Step 3 of 3: homoserine dehydrogenase (EC 1.1.1.3). Genes: BJEO58_02365 (A0A2H1L782)
  L-homoserine + NAD(+) = L-aspartate 4-semialdehyde + NADH + H(+) [RHEA:15757]
  L-homoserine + NADP(+) = L-aspartate 4-semialdehyde + NADPH + H(+) [RHEA:15761]

Sub-pathway: O-acetyl-L-homoserine from L-homoserine
Step 1 of 1: homoserine O-acetyltransferase (EC 2.3.1.31). Genes: metXA (BJEO58_00460, A0A2H1L1T6)
  L-homoserine + acetyl-CoA = O-acetyl-L-homoserine + CoA [RHEA:13701]
